One subsystem of EMBL GEMs Microbacterium trichothecenolyticum DSM 8608, a genome-scale metabolic model of Microbacterium trichothecenolyticum DSM 8608: 3 reactions and 3 genes.
The model file names no subsystems; reactions are grouped by the subsystem or pathway that their identifiers have in BiGG, VMH, KEGG or MetaCyc, so a group may be only a fragment of its pathway.

1. Acyl Carrier Protein Synthase, EC 3.6.1.-
   CoA + H2O => 2 H+ + Pantetheine 4'-phosphate + Adenosine 3',5'-bisphosphate  (cytosol)
   Genes: WP_045300205.1

2. 2C-methyl-D-erythritol 2,4 cyclodiphosphate dehydratase
   2-C-methyl-D-erythritol 2,4-cyclodiphosphate + H+ + Ferredoxin (reduced form 4:2) => 1-hydroxy-2-methyl-2-(E)-butenyl 4-diphosphate + H2O + Ferredoxin (oxidized form 4:2)  (cytosol)
   Genes: WP_045296406.1

3. Phosphopantothenate-cysteine ligase, EC 6.3.2.5
   D-4'-Phosphopantothenate + CTP + L-Cysteine => N-((R)-4-Phosphopantothenoyl)-L-cysteine + CDP + H+ + Phosphate  (cytosol)
   Genes: WP_045297358.1

Subsystem: Vitamins and Cofactor Biosynthesis